Phytocassane biosynthesis

Organism: Echinochloa crus-galli
Source: Plant Reactome R-ECG-1119583; GO: diterpene phytoalexin biosynthetic process (GO:0051502)

Inferred computationally, by protein orthology, from the curated rice pathway; names of forms and residue numbers follow that pathway's proteins.

Parent pathway: Secondary metabolism

Steps:

(1) ent-copalyl diphosphate->ent-cassa-12,15-diene+diphosphate
Reaction: ent-copalyl diphosphate → ent-cassa-12,15-diene + PPi
Location: cytosol
Catalyst: Homologues of ent-Cassadiene synthase (LOC_OS02G36140.1), ent-cassa-12,15-diene synthase activity (EC 4.2.3.28)
Where:
  ent-copalyl diphosphate = 5beta,9alpha,10alpha-labda-8(20),13-dien-15-yl diphosphate
  Homologues of ent-Cassadiene synthase (LOC_OS02G36140.1) = any of scaffold49.40, scaffold130.156, scaffold94.450

Genes (3): scaffold130.156, scaffold49.40, scaffold94.450